# DNA replication - Rhodoferax koreensis
KEGG pathway rhy03030
Organism: Rhodoferax koreensis (Prokaryotes > Bacteria > Betaproteobacteria > Rhodoferax)
Genes are placed on KEGG's reference pathway by orthology. The organism may not use every step.
Class: Genetic Information Processing > Replication and repair

[Genes]
* ligA (RD110_13020): DNA ligase (NAD(+)) LigA [K01972; EC 6.5.1.2]
* RD110_15720: hypothetical protein [K02314; EC 5.6.2.3]
* RD110_21060: replicative DNA helicase [K02314; EC 5.6.2.3]
* RD110_16925: DNA primase [K02316; EC 2.7.7.101]
* RD110_20030: DNA polymerase I [K02335; EC 2.7.7.7]
* RD110_12715: DNA polymerase III subunit alpha [K02337; EC 2.7.7.7]
* RD110_00010: DNA polymerase III subunit beta [K02338; EC 2.7.7.7]
* RD110_13785: DNA polymerase III subunit chi [K02339; EC 2.7.7.7]
* RD110_02900: DNA polymerase III subunit delta [K02340; EC 2.7.7.7]
* RD110_13980: DNA polymerase III subunit delta' [K02341; EC 2.7.7.7]
* RD110_00140: DNA polymerase III subunit epsilon [K02342; EC 2.7.7.7]
* RD110_16950: DNA polymerase III subunit epsilon [K02342; EC 2.7.7.7]
* RD110_18360: DNA polymerase III subunit epsilon [K02342; EC 2.7.7.7]
* RD110_15240: DNA polymerase III subunit gamma/tau [K02343; EC 2.7.7.7]
* RD110_10820: hypothetical protein [K03111]
* RD110_25250: single-stranded DNA-binding protein [K03111]
* RD110_27085: single-stranded DNA-binding protein [K03111]
* RD110_15190: ribonuclease HI [K03469; EC 3.1.26.4]
* RD110_18090: ribonuclease H [K03469; EC 3.1.26.4]
* RD110_19740: ribonuclease HII [K03470; EC 3.1.26.4]
